Pathway: Calcium signaling pathway - Callithrix jacchus (white-tufted-ear marmoset)
KEGG pathway cjc04020
Organism: Callithrix jacchus (white-tufted-ear marmoset) (Eukaryotes > Animals > Mammals > Primates)
Projected from a reference pathway through KEGG orthologs, so not all of it need apply to this organism.
Class: Environmental Information Processing > Signal transduction

Ca2+ that enters the cell from the outside is a principal source of signal Ca2+. Entry of Ca2+ is driven by the presence of a large electrochemical gradient across the plasma membrane. Cells use this external source of signal Ca2+ by activating various entry channels with widely different properties. The voltage-operated channels (VOCs) are found in excitable cells and generate the rapid Ca2+ fluxes that control fast cellular processes. There are many other Ca2+-entry channels, such as the receptor-operated channels (ROCs), for example the NMDA (N-methyl-D-aspartate) receptors (NMDARs) that respond to glutamate. There also are second-messenger-operated channels (SMOCs) and store-operated channels (SOCs). The other principal source of Ca2+ for signalling is the internal stores that are located primarily in the endoplasmic/sarcoplasmic reticulum (ER/SR), in which inositol-1,4,5-trisphosphate receptors (IP3Rs) or ryanodine receptors (RYRs) regulate the release of Ca2+. The principal activator of these channels is Ca2+ itself and this process of Ca2+-induced Ca2+ release is central to the mechanism of Ca2+ signalling. Various second messengers or modulators also control the release of Ca2+. IP3, which is generated by pathways using different isoforms of phospholipase C (PLCbeta, delta, epsilon, gamma and zeta), regulates the IP3Rs. Cyclic ADP-ribose (cADPR) releases Ca2+ via RYRs. Nicotinic acid adenine dinucleotide phosphate (NAADP) may activate a distinct Ca2+ release mechanism on separate acidic Ca2+ stores. Ca2+ release via the NAADP-sensitive mechanism may also feedback onto either RYRs or IP3Rs. cADPR and NAADP are generated by CD38. This enzyme might be sensitive to the cellular metabolism, as ATP and NADH inhibit it. The influx of Ca2+ from the environment or release from internal stores causes a very rapid and dramatic increase in cytoplasmic calcium concentration, which has been widely exploited for signal transduction. Some proteins, such as troponin C (TnC) involved in muscle contraction, directly bind to and sense Ca2+. However, in other cases Ca2+ is sensed through intermediate calcium sensors such as calmodulin (CALM).

Interactions and regulation (reference wiring, genes placed by orthology)
Key: -> activation, -| inhibition, => induced expression, =| repressed expression, --- binding, -+- dissociation, ..> indirect effect, -/- lost interaction, ... state change.
SLC8A2/SLC8A1/SLC8A3 is linked to Sodium cation and Calcium cation (relation type not given)
Calcium cation is linked to PLCD3/PLCD4/PLCD1 and MCU (relation type not given)
PLCD3/PLCD4/PLCD1 is linked to ITPR1/ITPR2/100390843 [ITPR3] via D-myo-Inositol 1,4,5-trisphosphate
PLCD3/PLCD4/PLCD1 is linked to PRKCA/PRKCB/PRKCG via Diacylglycerol
ITPR1/ITPR2/100390843 [ITPR3] is linked to Calcium cation (relation type not given)
PRKCA/PRKCB/PRKCG is linked to Calcium cation (relation type not given)
CHRM1 group (CHRM1, CHRM3, CHRM5, ADRB1, ADRB2, ADRB3, DRD1, HRH2, HTR4, HTR5A, HTR6, HTR7, ADORA2A, ADORA2B, DRD5, 100400167 [HTR5]) -> GNAS/GNAL/103787209 [GNAS]
GNAS/GNAL/103787209 [GNAS] -> ADCY1 group (ADCY1, ADCY2, ADCY3, ADCY4, ADCY7, ADCY8, ADCY9)
ADCY1 group is linked to PRKACG group (PRKACG, PRKACA, PRKACB, 100408115 [PKA], 100409206 [PKA], 118151333 [PKA]) via 3',5'-Cyclic AMP
PRKACG group -| PLN (phosphorylation)
PLN -| ATP2A2/ATP2A1/ATP2A3
ATP2A2/ATP2A1/ATP2A3 is linked to Calcium cation (relation type not given)
ATP2B3 group (ATP2B3, ATP2B2, ATP2B1, ATP2B4) is linked to Calcium cation (relation type not given)
STIM1/STIM2 -> ORAI1/ORAI2/ORAI3
ORAI1/ORAI2/ORAI3 is linked to Calcium cation (relation type not given)
SLN group (SLN, MRLN, ARLN, ERLN, 100409940 [ALN]) -| ATP2A2/ATP2A1/ATP2A3
The complex of VDAC1/VDAC2/VDAC3 + PPIF + SLC25A5 group (SLC25A5, SLC25A31, SLC25A6, SLC25A4, 100404537 [SLC25A4S], 100405490 [SLC25A4S], 100405844 [SLC25A4S], 100409380 [SLC25A4S], 108588103 [SLC25A4S], 128930731 [SLC25A4S]) is linked to Calcium cation (relation type not given)
TNNC1/TNNC2 is linked to Calcium cation (relation type not given)
CACNA1C group (CACNA1C, CACNA1D, CACNA1F, CACNA1S) is linked to Calcium cation (relation type not given)
CACNA1C group -> RYR1/RYR2/RYR3
RYR1/RYR2/RYR3 is linked to Calcium cation (relation type not given)
CACNA1A/CACNA1B/CACNA1E is linked to Calcium cation (relation type not given)
CACNA1G/CACNA1H/CACNA1I is linked to Calcium cation (relation type not given)
CHRNA7 group (CHRNA7, GRIN1, GRIN2A, GRIN2B, GRIN2C, GRIN2D, GRIN3A, GRIN3B, P2RX1, P2RX2, P2RX3, P2RX4, P2RX5, P2RX6, P2RX7) is linked to Calcium cation (relation type not given)
HRC --- TRDN
HRC --- ATP2A2/ATP2A1/ATP2A3
PHKG2 group (PHKG2, PHKG1, PHKB, PHKA1, PHKA2) --- CALM2 group (CALM2, CALM1, CALML6, CALML4, CALM3, CALML3, CALML5, 118148021 [CALM])
CALM2 group -> MYLK2 group (MYLK2, MYLK3, MYLK4, MYLK); PDE1B/PDE1C/PDE1A; ADCY1/ADCY3/ADCY8
CALM2 group is linked to Calcium cation (relation type not given)
CALM2 group --- NOS1/NOS2/NOS3
PPP3CA group (PPP3CA, PPP3CC, PPP3CB, PPP3R1, PPP3R2) --- CALM2 group
PPP3CA group -> NFATC1 group (NFATC1, NFATC2, NFATC3, NFATC4); TFEB (dephosphorylation)
CAMK1 group (CAMK1, CAMK1G, CAMK2A, CAMK2D, CAMK2G, CAMK2B, CAMK4, LOC100391424) --- CALM2 group
EGF group (EGF, TGFA, PDGFA, PDGFB, PDGFC, PDGFD, FGF1, FGF2, FGF20, FGF5, FGF10, FGF16, FGF6, FGF9, FGF17, FGF18, FGF7, FGF4, FGF3, FGF22, FGF19, FGF21, FGF23, VEGFA, VEGFB, VEGFC, VEGFD, NGF, HGF, MST1, GDNF, LOC100398595) -> EGFR group (EGFR, ERBB2, ERBB3, ERBB4, PDGFRA, PDGFRB, FGFR1, FGFR2, FGFR3, FGFR4, FLT1, FLT4, KDR, NTRK1, NTRK2, NTRK3, MET, MST1R, RET)
EGFR group -> PLCG1/PLCG2
PLCG1/PLCG2 is linked to ITPR1/ITPR2/100390843 [ITPR3] via D-myo-Inositol 1,4,5-trisphosphate
PLCG1/PLCG2 is linked to PRKCA/PRKCB/PRKCG via Diacylglycerol
F2R group (F2R, BDKRB1, BDKRB2, CHRM1, CHRM2, CHRM3, ADRA1A, ADRA1B, ADRA1D, HRH1, HTR2C, HTR2B, HTR2A, AGTR1, GRPR, CCKAR, CCKBR, CXCR4, EDNRA, EDNRB, NTSR1, TACR1, TACR2, TACR3, AVPR1A, AVPR1B, OXTR, LHCGR, PTGER1, PTGER3, PTGFR, TBXA2R, PTAFR, TRHR, LTB4R2, CYSLTR1, CYSLTR2, GRM1, GRM5) -> GNAQ group (GNAQ, GNA11, GNA14, GNA15)
GNAQ group -> PLCB2 group (PLCB2, PLCB3, PLCB1, PLCB4)
PLCB2 group is linked to ITPR1/ITPR2/100390843 [ITPR3] via D-myo-Inositol 1,4,5-trisphosphate
PLCB2 group is linked to PRKCA/PRKCB/PRKCG via Diacylglycerol
100409044 [TRAV]/100896470 [TRBV]/100896987 [TRBV] -> PLCG1/PLCG2
LOC103793556 -> PLCG1/PLCG2
PLCE1 is linked to ITPR1/ITPR2/100390843 [ITPR3] via D-myo-Inositol 1,4,5-trisphosphate
PLCE1 is linked to PRKCA/PRKCB/PRKCG via Diacylglycerol
PLCE1 is linked to 3',5'-Cyclic AMP (relation type not given)
PLCZ1 is linked to ITPR1/ITPR2/100390843 [ITPR3] via D-myo-Inositol 1,4,5-trisphosphate
PLCZ1 is linked to PRKCA/PRKCB/PRKCG via Diacylglycerol
CASQ1/CASQ2 --- the complex of TRDN + ASPH + RYR1/RYR2/RYR3
PTK2B is linked to Calcium cation (relation type not given)
CD38 is linked to RYR1/RYR2/RYR3 via Cyclic ADP-ribose
CD38 is linked to ATP and NADH (relation type not given)
CD38 is linked to TPCN1/TPCN2 via Nicotinic acid adenine dinucleotide phosphate
TPCN1/TPCN2 is linked to Calcium cation (relation type not given)
SPHK2/SPHK1 is linked to Sphingosine 1-phosphate (relation type not given)
1-Phosphatidyl-1D-myo-inositol 3,5-bisphosphate is linked to TPCN1/TPCN2 and MCOLN1/MCOLN2/MCOLN3 (relation type not given)
MCOLN1/MCOLN2/MCOLN3 is linked to Calcium cation (relation type not given)
ITPKC/ITPKB/ITPKA is linked to Calcium cation (relation type not given)

Genes
NFATC4 (100385008): nuclear factor of activated T-cells, cytoplasmic 4 isoform X1 [K17334]
LHCGR (100385029): lutropin-choriogonadotropic hormone receptor precursor [K04248]
CHRNA7 (100385253): neuronal acetylcholine receptor subunit alpha-7 isoform X1 [K04809]
PLCE1 (100385383): 1-phosphatidylinositol 4,5-bisphosphate phosphodiesterase epsilon-1 isoform X1 [K05860; EC 3.1.4.11]
ADCY2 (100385658): adenylate cyclase type 2 [K08042; EC 4.6.1.1]
ITPR1 (100385763): inositol 1,4,5-trisphosphate receptor type 1 [K04958]
FGF20 (100385862): fibroblast growth factor 20 [K04358]
HGF (100385966): hepatocyte growth factor isoform X2 [K05460]
CACNA1F (100386041): voltage-dependent L-type calcium channel subunit alpha-1F isoform X1 [K04853]
PPIF (100386343): peptidyl-prolyl cis-trans isomerase F, mitochondrial [K09565; EC 5.2.1.8]
PPP3CA (100386369): protein phosphatase 3 catalytic subunit alpha isoform X1 [K04348; EC 3.1.3.16]
PPP3CC (100386452): serine/threonine-protein phosphatase 2B catalytic subunit gamma isoform isoform X5 [K04348; EC 3.1.3.16]
PLN (100386514): cardiac phospholamban [K05852]
CASQ2 (100386665): calsequestrin-2 [K23445]
GNA11 (100386734): guanine nucleotide-binding protein subunit alpha-11 isoform X1 [K04635]
CALM2 (100386819): calmodulin-2 isoform X2 [K02183]
PLCB2 (100386921): 1-phosphatidylinositol 4,5-bisphosphate phosphodiesterase beta-2 isoform X1 [K05858; EC 3.1.4.11]
FGF5 (100386978): fibroblast growth factor 5 isoform X1 [K04358]
SLC25A5 (100387000): LOW QUALITY PROTEIN: ADP/ATP translocase 2 [K05863]
PPP3CB (100387059): serine/threonine-protein phosphatase 2B catalytic subunit beta isoform isoform X4 [K04348; EC 3.1.3.16]
GNA15 (100387454): guanine nucleotide-binding protein subunit alpha-15 [K04637]
HTR2C (100387477): 5-hydroxytryptamine receptor 2C isoform X1 [K04157]
GNAL (100387535): guanine nucleotide-binding protein G(olf) subunit alpha isoform X1 [K04633]
ADRB1 (100387664): beta-1 adrenergic receptor [K04141]
FGF10 (100387695): fibroblast growth factor 10 [K04358]
SPHK2 (100387720): sphingosine kinase 2 isoform X1 [K04718; EC 2.7.1.91]
CD38 (100387937): ADP-ribosyl cyclase/cyclic ADP-ribose hydrolase 1 [K01242; EC 3.2.2.6, 2.4.99.20]
PPP3R1 (100388148): calcineurin subunit B type 1 [K06268]
GRIN2C (100388195): glutamate receptor ionotropic, NMDA 2C isoform X4 [K05211]
ADORA2B (100388327): adenosine receptor A2b [K04267]
FLT4 (100388404): LOW QUALITY PROTEIN: vascular endothelial growth factor receptor 3 [K05097; EC 2.7.10.1]
CAMK4 (100388410): calcium/calmodulin-dependent protein kinase type IV isoform X1 [K05869; EC 2.7.11.17]
TRDN (100388537): triadin isoform X4 [K23449]
FGF16 (100388550): fibroblast growth factor 16 [K04358]
PDE1B (100388587): dual specificity calcium/calmodulin-dependent 3',5'-cyclic nucleotide phosphodiesterase 1B isoform X2 [K13755; EC 3.1.4.17]
PDGFB (100388628): platelet-derived growth factor subunit B isoform X1 [K17386]
EGF (100388651): pro-epidermal growth factor isoform X1 [K04357]
NTRK2 (100388984): BDNF/NT-3 growth factors receptor isoform X1 [K04360; EC 2.7.10.1]
VEGFA (100389629): vascular endothelial growth factor A isoform X1 [K05448]
PDGFRB (100389852): platelet-derived growth factor receptor beta [K05089; EC 2.7.10.1]
FGF21 (100389889): fibroblast growth factor 21 [K22429]
TBXA2R (100389992): thromboxane A2 receptor isoform X2 [K04264]
CACNA1S (100390112): voltage-dependent L-type calcium channel subunit alpha-1S isoform X1 [K04857]
CALM1 (100390180): calmodulin-1 [K02183]
FGFR1 (100390192): fibroblast growth factor receptor 1 isoform X5 [K04362; EC 2.7.10.1]
PLCG2 (100390347): 1-phosphatidylinositol 4,5-bisphosphate phosphodiesterase gamma-2 [K05859; EC 3.1.4.11]
CACNA1B (100390442): voltage-dependent N-type calcium channel subunit alpha-1B isoform X1 [K04849]
FGF6 (100390531): fibroblast growth factor 6 [K04358]
CACNA1A (100390599): voltage-dependent P/Q-type calcium channel subunit alpha-1A isoform X1 [K04344]
100390843: inositol 1,4,5-trisphosphate receptor type 3 isoform X1 [K04960]
CAMK2A (100390938): calcium/calmodulin-dependent protein kinase type II subunit alpha isoform X1 [K04515; EC 2.7.11.17]
TNNC1 (100391162): troponin C, slow skeletal and cardiac muscles [K05865]
ERBB2 (100391332): receptor tyrosine-protein kinase erbB-2 isoform X1 [K05083; EC 2.7.10.1]
LOC100391424 (100391424): calcium\/calmodulin-dependent protein kinase type II subunit delta-like [K04515; EC 2.7.11.17]
MYLK2 (100391801): myosin light chain kinase 2, skeletal/cardiac muscle [K00907; EC 2.7.11.18]
PRKCA (100391814): protein kinase C alpha type [K02677; EC 2.7.11.13]
NGF (100391837): beta-nerve growth factor isoform X2 [K02582]
FGF1 (100392014): fibroblast growth factor 1 isoform X1 [K18496]
PRKACG (100392123): LOW QUALITY PROTEIN: cAMP-dependent protein kinase catalytic subunit gamma [K04345; EC 2.7.11.11]
GRIN3B (100392161): glutamate receptor ionotropic, NMDA 3B isoform X1 [K05214]
CALML6 (100392199): calmodulin-like protein 6 isoform X1 [K02183]
ITPKC (100392537): inositol-trisphosphate 3-kinase C isoform X2 [K00911; EC 2.7.1.127]
MYLK3 (100392653): myosin light chain kinase 3 isoform X1 [K00907; EC 2.7.11.18]
MYLK4 (100392656): myosin light chain kinase family member 4 isoform X1 [K00907; EC 2.7.11.18]
FGF23 (100392707): fibroblast growth factor 23 [K22428]
FGF9 (100392792): fibroblast growth factor 9 [K04358]
PPP3R2 (100392986): calcineurin subunit B type 2 [K06268]
PDGFC (100393010): platelet-derived growth factor C isoform X1 [K05450]
P2RX7 (100393329): P2X purinoceptor 7 isoform X1 [K05220]
HRC (100393510): sarcoplasmic reticulum histidine-rich calcium-binding protein isoform X1 [K23450]
FGFR2 (100393573): fibroblast growth factor receptor 2 isoform X3 [K05093; EC 2.7.10.1]
TACR3 (100393973): neuromedin-K receptor [K04224]
NTSR1 (100394234): neurotensin receptor type 1 [K04211]
ADCY1 (100394265): adenylate cyclase type 1 [K08041; EC 4.6.1.1]
HTR2B (100394497): 5-hydroxytryptamine receptor 2B [K04157]
CYSLTR1 (100394728): cysteinyl leukotriene receptor 1 [K04322]
HTR6 (100394752): 5-hydroxytryptamine receptor 6 isoform X1 [K04162]
ADORA2A (100395031): LOW QUALITY PROTEIN: adenosine receptor A2a [K04266]
PLCD3 (100395085): 1-phosphatidylinositol 4,5-bisphosphate phosphodiesterase delta-3 [K05857; EC 3.1.4.11]
VEGFC (100395294): vascular endothelial growth factor C isoform X1 [K05449]
PHKB (100395554): phosphorylase b kinase regulatory subunit beta isoform X2 [K07190]
MCU (100395618): calcium uniporter protein, mitochondrial isoform X1 [K20858]
ADRA1B (100395759): alpha-1B adrenergic receptor [K04136]
GRIN3A (100395984): glutamate receptor ionotropic, NMDA 3A [K05213]
PTAFR (100396053): platelet-activating factor receptor [K04279]
TACR1 (100396102): substance-P receptor [K04222]
AVPR1A (100396206): vasopressin V1a receptor [K04226]
ADRB3 (100396232): beta-3 adrenergic receptor [K04143]
PTGER1 (100396387): prostaglandin E2 receptor EP1 subtype [K04258]
P2RX4 (100396434): P2X purinoceptor 4 [K05218]
CALML4 (100396690): calmodulin-like protein 4 isoform X2 [K02183]
CYSLTR2 (100396705): cysteinyl leukotriene receptor 2 isoform X1 [K04323]
PHKA1 (100396892): LOW QUALITY PROTEIN: phosphorylase b kinase regulatory subunit alpha, skeletal muscle isoform [K07190]
MST1 (100396964): hepatocyte growth factor-like protein isoform X1 [K23441]
SLC25A31 (100397220): ADP/ATP translocase 4 [K05863]
PHKA2 (100397253): phosphorylase b kinase regulatory subunit alpha, liver isoform isoform X1 [K07190]
HTR5A (100397413): 5-hydroxytryptamine receptor 5A [K04161]
PLCG1 (100397497): 1-phosphatidylinositol 4,5-bisphosphate phosphodiesterase gamma-1 [K01116; EC 3.1.4.11]
HRH2 (100397583): histamine H2 receptor [K04150]
P2RX6 (100397824): P2X purinoceptor 6 isoform X1 [K05221]
ADRA1D (100397860): alpha-1D adrenergic receptor [K04137]
RYR3 (100397905): ryanodine receptor 3 isoform X6 [K04963]
CACNA1D (100397940): voltage-dependent L-type calcium channel subunit alpha-1D isoform X11 [K04851]
CAMK2D (100397956): calcium/calmodulin-dependent protein kinase type II subunit delta isoform X9 [K04515; EC 2.7.11.17]
PDGFD (100398033): platelet-derived growth factor D isoform X1 [K05450]
VDAC3 (100398162): voltage-dependent anion-selective channel protein 3 [K15041]
ATP2A2 (100398261): sarcoplasmic/endoplasmic reticulum calcium ATPase 2 isoform X3 [K05853; EC 7.2.2.10]
DRD1 (100398535): D(1A) dopamine receptor [K04144]
LOC100398595 (100398595): fibroblast growth factor 6-like [K04358]
CAMK1 (100399376): calcium/calmodulin-dependent protein kinase type 1 isoform X1 [K08794; EC 2.7.11.17]
VDAC2 (100399481): voltage-dependent anion-selective channel protein 2 [K15040]
BDKRB2 (100399591): B2 bradykinin receptor [K03916]
STIM1 (100399716): stromal interaction molecule 1 isoform X2 [K16059]
VDAC1 (100399873): voltage-dependent anion-selective channel protein 1 isoform X1 [K05862]
GRM5 (100400074): metabotropic glutamate receptor 5 isoform X1 [K04604]
VEGFB (100400081): vascular endothelial growth factor B isoform X1 [K16858]
CAMK1G (100400126): calcium/calmodulin-dependent protein kinase type 1G isoform X2 [K08794; EC 2.7.11.17]
100400167: 5-hydroxytryptamine receptor 5 [K04161]
F2R (100400356): proteinase-activated receptor 1 [K03914]
CCKBR (100400563): gastrin/cholecystokinin type B receptor [K04195]
ITPKB (100400613): inositol-trisphosphate 3-kinase B [K00911; EC 2.7.1.127]
ORAI1 (100400670): calcium release-activated calcium channel protein 1 [K16056]
PRKACA (100400737): LOW QUALITY PROTEIN: cAMP-dependent protein kinase catalytic subunit alpha [K04345; EC 2.7.11.11]
PLCB3 (100400803): 1-phosphatidylinositol 4,5-bisphosphate phosphodiesterase beta-3 isoform X1 [K05858; EC 3.1.4.11]
HTR2A (100401180): 5-hydroxytryptamine receptor 2A [K04157]
MST1R (100401190): macrophage-stimulating protein receptor isoform X1 [K05100; EC 2.7.10.1]
CHRM1 (100401418): muscarinic acetylcholine receptor M1 [K04129]
CACNA1I (100401632): voltage-dependent T-type calcium channel subunit alpha-1I isoform X1 [K04856]
FGF17 (100401797): fibroblast growth factor 17 isoform X1 [K04358]
GRIN2D (100401859): glutamate receptor ionotropic, NMDA 2D isoform X1 [K05212]
STIM2 (100402086): stromal interaction molecule 2 isoform X3 [K18196]
FGF18 (100402660): fibroblast growth factor 18 isoform X2 [K04358]
TGFA (100402888): protransforming growth factor alpha isoform X1 [K08774]
ERBB4 (100402965): receptor tyrosine-protein kinase erbB-4 isoform X1 [K05085; EC 2.7.10.1]
GNAQ (100403006): guanine nucleotide-binding protein G(q) subunit alpha isoform X2 [K04634]
NOS2 (100403192): nitric oxide synthase, inducible isoform X1 [K13241; EC 1.14.13.39]
ATP2B3 (100403194): plasma membrane calcium-transporting ATPase 3 isoform X4 [K05850; EC 7.2.2.10]
ATP2A1 (100403358): sarcoplasmic/endoplasmic reticulum calcium ATPase 1 isoform X1 [K05853; EC 7.2.2.10]
CCKAR (100403390): cholecystokinin receptor type A [K04194]
SLC25A6 (100403424): solute carrier family 25 (mitochondrial adenine nucleotide translocator), member 4/5/6/31 [K05863]
ASPH (100403503): aspartyl/asparaginyl beta-hydroxylase isoform X7 [K00476; EC 1.14.11.16]
CASQ1 (100403515): calsequestrin-1 [K23468]
RET (100403596): proto-oncogene tyrosine-protein kinase receptor Ret isoform X1 [K05126; EC 2.7.10.1]
PTGFR (100403811): prostaglandin F2-alpha receptor [K04262]
PRKCG (100404028): protein kinase C gamma type isoform X1 [K19663; EC 2.7.11.13]
GNA14 (100404098): guanine nucleotide-binding protein subunit alpha-14 [K04636]
MCOLN1 (100404136): mucolipin-1 isoform X1 [K04992]
PTK2B (100404210): protein-tyrosine kinase 2-beta [K05871; EC 2.7.10.2]
CHRM5 (100404308): muscarinic acetylcholine receptor M5 [K04133]
ATP2B2 (100404341): plasma membrane calcium-transporting ATPase 2 isoform X1 [K05850; EC 7.2.2.10]
TFEB (100404378): transcription factor EB isoform X1 [K15590]
ITPKA (100404440): inositol-trisphosphate 3-kinase A [K00911; EC 2.7.1.127]
ADCY8 (100404484): adenylate cyclase type 8 isoform X1 [K08048; EC 4.6.1.1]
100404537: solute carrier family 25 (mitochondrial adenine nucleotide translocator), member 4/5/6/31 [K05863]
ADCY7 (100404620): adenylate cyclase type 7 isoform X1 [K08047; EC 4.6.1.1]
TPCN2 (100404812): two pore channel protein 2 isoform X2 [K14077]
NOS3 (100405019): nitric oxide synthase, endothelial isoform X1 [K13242; EC 1.14.13.39]
NFATC1 (100405187): nuclear factor of activated T-cells, cytoplasmic 1 isoform X2 [K04446]
ADCY9 (100405403): adenylate cyclase type 9 isoform X2 [K08049; EC 4.6.1.1]
100405490: solute carrier family 25 (mitochondrial adenine nucleotide translocator), member 4/5/6/31 [K05863]
100405844: solute carrier family 25 (mitochondrial adenine nucleotide translocator), member 4/5/6/31 [K05863]
FGF7 (100405886): fibroblast growth factor 7 [K04358]
CAMK2G (100405903): calcium/calmodulin-dependent protein kinase type II subunit gamma isoform X1 [K04515; EC 2.7.11.17]
RYR1 (100405957): LOW QUALITY PROTEIN: ryanodine receptor 1 [K04961]
CALM3 (100406081): calmodulin-3 [K02183]
P2RX2 (100406252): LOW QUALITY PROTEIN: P2X purinoceptor 2 [K05216]
ADRA1A (100406276): alpha-1A adrenergic receptor isoform X2 [K04135]
OXTR (100406295): oxytocin receptor [K04229]
AGTR1 (100406419): type-1 angiotensin II receptor [K04166]
CACNA1E (100406548): voltage-dependent R-type calcium channel subunit alpha-1E isoform X1 [K04852]
SPHK1 (100406587): sphingosine kinase 1 [K04718; EC 2.7.1.91]
PLCZ1 (100406733): 1-phosphatidylinositol 4,5-bisphosphate phosphodiesterase zeta-1 isoform X1 [K05861; EC 3.1.4.11]
CACNA1C (100406735): voltage-dependent L-type calcium channel subunit alpha-1C isoform X36 [K04850]
NFATC3 (100406801): nuclear factor of activated T-cells, cytoplasmic 3 isoform X1 [K17333]
RYR2 (100406916): ryanodine receptor 2 isoform X7 [K04962]
CXCR4 (100406954): C-X-C chemokine receptor type 4 [K04189]
KDR (100407045): vascular endothelial growth factor receptor 2 isoform X1 [K05098; EC 2.7.10.1]
BDKRB1 (100407472): B1 bradykinin receptor [K03915]
PRKACB (100407692): cAMP-dependent protein kinase catalytic subunit beta isoform X1 [K04345; EC 2.7.11.11]
ATP2B1 (100407701): plasma membrane calcium-transporting ATPase 1 isoform X2 [K05850; EC 7.2.2.10]
VEGFD (100407908): vascular endothelial growth factor D isoform X1 [K05449]
100408115: cAMP-dependent protein kinase catalytic subunit gamma-like [K04345; EC 2.7.11.11]
DRD5 (100408128): D(1B) dopamine receptor [K05840]
CALML3 (100408289): calmodulin-like protein 3 [K02183]
GNAS (100408515): guanine nucleotide-binding protein G(s) subunit alpha isoforms XLas isoform X2 [K04632]
PLCD4 (100408539): 1-phosphatidylinositol 4,5-bisphosphate phosphodiesterase delta-4 isoform X1 [K05857; EC 3.1.4.11]
MET (100408551): hepatocyte growth factor receptor [K05099; EC 2.7.10.1]
HTR7 (100408572): 5-hydroxytryptamine receptor 7 isoform X1 [K04163]
PLCD1 (100408597): 1-phosphatidylinositol 4,5-bisphosphate phosphodiesterase delta-1 isoform X1 [K05857; EC 3.1.4.11]
CACNA1H (100408935): voltage-dependent T-type calcium channel subunit alpha-1H isoform X6 [K04855]
CHRM3 (100408980): muscarinic acetylcholine receptor M3 [K04131]
100409044: T cell receptor alpha chain V region [K10784]
100409206: cAMP-dependent protein kinase catalytic subunit gamma-like [K04345; EC 2.7.11.11]
100409380: solute carrier family 25 (mitochondrial adenine nucleotide translocator), member 4/5/6/31 [K05863]
MYLK (100409440): myosin light chain kinase, smooth muscle isoform X3 [K00907; EC 2.7.11.18]
FGF4 (100409540): fibroblast growth factor 4 [K04358]
PLCB1 (100409716): 1-phosphatidylinositol 4,5-bisphosphate phosphodiesterase beta-1 isoform X1 [K05858; EC 3.1.4.11]
ERBB3 (100409758): receptor tyrosine-protein kinase erbB-3 [K05084; EC 2.7.10.1]
FGFR3 (100409938): fibroblast growth factor receptor 3 isoform X1 [K05094; EC 2.7.10.1]
100409940: another-regulin [K26467]
PLCB4 (100410075): 1-phosphatidylinositol 4,5-bisphosphate phosphodiesterase beta-4 isoform X3 [K05858; EC 3.1.4.11]
PRKCB (100410136): protein kinase C beta type isoform X1 [K19662; EC 2.7.11.13]
FGF3 (100410253): fibroblast growth factor 3 [K04358]
EDNRA (100410292): endothelin-1 receptor isoform X1 [K04197]
GRM1 (100410312): metabotropic glutamate receptor 1 isoform X1 [K04603]
CAMK2B (100410352): calcium/calmodulin-dependent protein kinase type II subunit beta isoform X4 [K04515; EC 2.7.11.17]
ATP2B4 (100410901): plasma membrane calcium-transporting ATPase 4 isoform X1 [K05850; EC 7.2.2.10]
CHRM2 (100411083): muscarinic acetylcholine receptor M2 isoform X2 [K04130]
SLC8A2 (100411164): sodium/calcium exchanger 2 [K05849]
P2RX5 (100411168): P2X purinoceptor 5 isoform X2 [K05219]
SLC25A4 (100411371): ADP/ATP translocase 1 [K05863]
ORAI2 (100411479): protein orai-2 isoform X1 [K16057]
GRIN2A (100411569): glutamate receptor ionotropic, NMDA 2A isoform X2 [K05209]
TNNC2 (100411629): troponin C, skeletal muscle [K12042]
HRH1 (100411714): histamine H1 receptor [K04149]
GRPR (100411879): gastrin-releasing peptide receptor [K04169]
MCOLN2 (100412022): mucolipin-2 isoform X1 [K04993]
TRHR (100412081): thyrotropin-releasing hormone receptor [K04282]
EGFR (100412158): epidermal growth factor receptor isoform X1 [K04361; EC 2.7.10.1]
SLC8A1 (100412198): sodium/calcium exchanger 1 isoform X1 [K05849]
PDGFRA (100412331): platelet-derived growth factor receptor alpha precursor [K04363; EC 2.7.10.1]
MCOLN3 (100412379): mucolipin-3 isoform X3 [K04994]
TACR2 (100412528): substance-K receptor isoform X1 [K04223]
SLC8A3 (100412630): sodium/calcium exchanger 3 isoform X4 [K05849]
EDNRB (100412645): endothelin receptor type B [K04198]
PHKG2 (100412760): phosphorylase b kinase gamma catalytic chain, liver/testis isoform isoform X1 [K00871; EC 2.7.11.19]
PDGFA (100412906): platelet-derived growth factor subunit A isoform X4 [K04359]
NTRK3 (100413191): NT-3 growth factor receptor isoform X5 [K05101; EC 2.7.10.1]
HTR4 (100413506): 5-hydroxytryptamine receptor 4 isoform X2 [K04160]
FLT1 (100413680): vascular endothelial growth factor receptor 1 isoform X1 [K05096; EC 2.7.10.1]
GDNF (100413758): glial cell line-derived neurotrophic factor isoform X1 [K05452]
GRIN1 (100413857): glutamate receptor ionotropic, NMDA 1 isoform X1 [K05208]
P2RX3 (100414073): P2X purinoceptor 3 isoform X1 [K05217]
ADRB2 (100414106): beta-2 adrenergic receptor isoform X1 [K04142]
LTB4R2 (100414185): leukotriene B4 receptor 2 [K04297]
AVPR1B (100414246): vasopressin V1b receptor [K04227]
P2RX1 (100414268): P2X purinoceptor 1 [K05215]
PDE1C (100414296): dual specificity calcium/calmodulin-dependent 3',5'-cyclic nucleotide phosphodiesterase 1C isoform X2 [K13755; EC 3.1.4.17]
FGFR4 (100414348): fibroblast growth factor receptor 4 isoform X1 [K05095; EC 2.7.10.1]
FGF22 (100414371): fibroblast growth factor 22 isoform X3 [K04358]
PHKG1 (100414478): phosphorylase b kinase gamma catalytic chain, skeletal muscle/heart isoform isoform X2 [K00871; EC 2.7.11.19]
PDE1A (100414522): dual specificity calcium/calmodulin-dependent 3',5'-cyclic nucleotide phosphodiesterase 1A isoform X5 [K13755; EC 3.1.4.17]
ATP2A3 (100414635): sarcoplasmic/endoplasmic reticulum calcium ATPase 3 isoform X1 [K05853; EC 7.2.2.10]
TPCN1 (100414671): two pore channel protein 1 isoform X1 [K16896]
NFATC2 (100414856): nuclear factor of activated T-cells, cytoplasmic 2 isoform X1 [K17332]
CACNA1G (100415104): voltage-dependent T-type calcium channel subunit alpha-1G isoform X10 [K04854]
ADCY4 (100415141): adenylate cyclase type 4 isoform X1 [K08044; EC 4.6.1.1]
ADCY3 (100415165): adenylate cyclase type 3 isoform X1 [K08043; EC 4.6.1.1]
GRIN2B (100415252): glutamate receptor ionotropic, NMDA 2B isoform X1 [K05210]
ORAI3 (100415275): protein orai-3 [K16058]
NOS1 (100895717): nitric oxide synthase, brain isoform X1 [K13240; EC 1.14.13.39]
100896470: T-cell receptor beta chain V region [K10785]
100896987: T-cell receptor beta chain V region [K10785]
103787209: guanine nucleotide-binding protein G(s) subunit alpha [K04632]
NTRK1 (103789024): LOW QUALITY PROTEIN: high affinity nerve growth factor receptor [K03176; EC 2.7.10.1]
ARLN (103791887): uncharacterized protein C4orf3 homolog isoform X3 [K26467]
ERLN (103793381): small integral membrane protein 6 [K26468]
LOC103793556 (103793556): immunoglobulin heavy variable 1-18 [K06856]
SLN (103796001): sarcolipin [K22642]
MRLN (103796730): myoregulin [K22643]
108588103: solute carrier family 25 (mitochondrial adenine nucleotide translocator), member 4/5/6/31 [K05863]
PTGER3 (108590441): prostaglandin E2 receptor EP3 subtype isoform X1 [K04260]
CALML5 (108592443): calmodulin-like protein 5 [K02183]
ITPR2 (118144170): inositol 1,4,5-trisphosphate receptor type 2 isoform X1 [K04959]
118148021: calmodulin-1-like [K02183]
118151333: cAMP-dependent protein kinase catalytic subunit alpha-like [K04345; EC 2.7.11.11]
FGF2 (118152209): fibroblast growth factor 2 isoform X1 [K18497]
FGF19 (128929061): fibroblast growth factor 19 [K22603]
128930731: solute carrier family 25 (mitochondrial adenine nucleotide translocator), member 4/5/6/31 [K05863]

Compounds on the reference map, across all species
ATP; NADH; Calcium cation; Diacylglycerol; 3',5'-Cyclic AMP; D-myo-Inositol 1,4,5-trisphosphate; Sodium cation; Sphingosine 1-phosphate; 1-Phosphatidyl-1D-myo-inositol 3,5-bisphosphate; Cyclic ADP-ribose; Nicotinic acid adenine dinucleotide phosphate

Related pathways
MAPK signaling pathway; Phosphatidylinositol signaling system; Apoptosis; Long-term potentiation; Long-term depression
